# Riboflavin metabolism - Nocardioides rotundus
KEGG pathway nro00740
Organism: Nocardioides rotundus (Prokaryotes > Bacteria > Actinomycetota > Nocardioides)
The steps and any description are KEGG's general ones. This genome's genes are matched to them by orthology.
Only part of this genome's gene assignments is listed here.
Class: Metabolism > Metabolism of cofactors and vitamins

[Riboflavin biosynthesis, plants and bacteria, GTP => riboflavin/FMN/FAD (module M00125, partly present)]
1) GTP => 2,5-Diamino-6-(5-phospho-D-ribosylamino)pyrimidin-4(3H)-one. GTP + 4 H2O <=> Formate + 2,5-Diamino-6-(5-phospho-D-ribosylamino)pyrimidin-4(3H)-one + 2 Orthophosphate (R00425, EC 3.5.4.25). Catalysed by GTP cyclohydrolase II: K8W59_19920; 3,4-dihydroxy 2-butanone 4-phosphate synthase / GTP cyclohydrolase II: K8W59_07755.
2) 2,5-Diamino-6-(5-phospho-D-ribosylamino)pyrimidin-4(3H)-one => 5-Amino-6-(5'-phosphoribosylamino)uracil. 2,5-Diamino-6-(5-phospho-D-ribosylamino)pyrimidin-4(3H)-one + H2O <=> 5-Amino-6-(5'-phosphoribosylamino)uracil + Ammonia (R03459, EC 3.5.4.26). Catalysed by diaminohydroxyphosphoribosylaminopyrimidine deaminase / 5-amino-6-(5-phosphoribosylamino)uracil reductase: ribD (K8W59_07740).
3) 5-Amino-6-(5'-phosphoribosylamino)uracil => 5-Amino-6-(5'-phospho-D-ribitylamino)uracil. 5-Amino-6-(5'-phospho-D-ribitylamino)uracil + NADP+ <=> 5-Amino-6-(5'-phosphoribosylamino)uracil + NADPH + H+ (R03458, EC 1.1.1.193). Catalysed by diaminohydroxyphosphoribosylaminopyrimidine deaminase / 5-amino-6-(5-phosphoribosylamino)uracil reductase: ribD.
4) 5-Amino-6-(5'-phospho-D-ribitylamino)uracil => 5-Amino-6-(1-D-ribitylamino)uracil. Reaction R07280.
5) New starting compound: D-Ribulose 5-phosphate => L-3,4-Dihydroxybutan-2-one 4-phosphate. D-Ribulose 5-phosphate <=> L-3,4-Dihydroxybutan-2-one 4-phosphate + Formate (R07281, EC 4.1.99.12). Catalysed by 3,4-dihydroxy 2-butanone 4-phosphate synthase / GTP cyclohydrolase II: K8W59_07755.
6) 5-Amino-6-(1-D-ribitylamino)uracil + L-3,4-Dihydroxybutan-2-one 4-phosphate => 6,7-Dimethyl-8-(D-ribityl)lumazine. 5-Amino-6-(1-D-ribitylamino)uracil + L-3,4-Dihydroxybutan-2-one 4-phosphate <=> 6,7-Dimethyl-8-(D-ribityl)lumazine + 2 H2O + Orthophosphate (R04457, EC 2.5.1.78). Catalysed by 6,7-dimethyl-8-ribityllumazine synthase: ribH (K8W59_07760).
7) 6,7-Dimethyl-8-(D-ribityl)lumazine => Riboflavin. 2 6,7-Dimethyl-8-(D-ribityl)lumazine <=> Riboflavin + 5-Amino-6-(1-D-ribitylamino)uracil (R00066, EC 2.5.1.9). Catalysed by riboflavin synthase: K8W59_07745.
8) Riboflavin => FMN. ATP + Riboflavin <=> ADP + FMN (R00549, EC 2.7.1.26). Catalysed by riboflavin kinase / FMN adenylyltransferase: K8W59_13255.
9) FMN => FAD. ATP + FMN <=> Diphosphate + FAD (R00161, EC 2.7.7.2). Catalysed by riboflavin kinase / FMN adenylyltransferase: K8W59_13255.

[Further reactions]
* Reduced FMN => Dimethylbenzimidazole. Reduced FMN + Oxygen <=> Dimethylbenzimidazole + D-Erythrose 4-phosphate + H2O (R09083, EC 1.13.11.79). Catalysed by 5,6-dimethylbenzimidazole synthase: bluB (K8W59_16030).
* FMN => Reduced FMN. Reduced FMN + NADP+ <=> FMN + NADPH + H+ (R05706, EC 1.5.1.38). Catalysed by FMN reductase: K8W59_03275, K8W59_18350.
